Sulfur relay system - Onychostruthus taczanowskii (white-rumped snowfinch)
KEGG pathway otc04122
Organism: Onychostruthus taczanowskii (white-rumped snowfinch) (Eukaryotes > Animals > Birds > Passeriformes)
The steps and any description are KEGG's general ones. This genome's genes are matched to them by orthology.
Class: Genetic Information Processing > Folding, sorting and degradation

Interactions and regulation (reference wiring, genes placed by orthology):
* NFS1 activates MPST/121342296 [TST].
* MPST/121342296 [TST] activates MOCS3.
* NFS1 activates MOCS3.
* URM1 activates MOCS3.
* 121346634 [MOCS2B] binds MOCS3 and 121346635 [MOCS2A].

Genes:
* MPST (121342295): 3-mercaptopyruvate sulfurtransferase isoform X1 [K01011; EC 2.8.1.1, 2.8.1.2]
* 121342296: thiosulfate sulfurtransferase [K01011; EC 2.8.1.1, 2.8.1.2]
* 121346634: molybdopterin synthase catalytic subunit [K03635; EC 2.8.1.12]
* NFS1 (121337205): cysteine desulfurase, mitochondrial isoform X1 [K04487; EC 2.8.1.7]
* MOCS3 (121343030): adenylyltransferase and sulfurtransferase MOCS3 [K11996; EC 2.7.7.80, 2.8.1.11]
* URM1 (121337096): ubiquitin-related modifier 1 [K12161]
* CTU2 (121333786): cytoplasmic tRNA 2-thiolation protein 2 [K14169]
* 121346635: molybdopterin synthase sulfur carrier subunit [K21232]
